EMBL GEMs Halomonas taeanensis BH539: Transport, Inner Membrane (part 1 of 2)
Organism: Halomonas taeanensis BH539
164 reactions and 99 genes.
The model file names no subsystems; reactions are grouped by the subsystem or pathway that their identifiers have in BiGG, VMH, KEGG or MetaCyc, so a group may be only a fragment of its pathway.

reaction | equation | compartment | EC | gene rule | PMID
12DGR161tipp: 1,2 diacylglycerol transport via flipping (periplasm to cytoplasm, n-C16:1) | 1,2-Diacyl-sn-glycerol (dihexadec-9-enoyl, n-C16:1) [periplasm] -> 1,2-Diacyl-sn-glycerol (dihexadec-9-enoyl, n-C16:1) [cytosol] | several | - | - | -
2AGPE120tipp: 2-Acyl-sn-glycero-3-phosphoethanolamine (n-C12:0) transporter via facilitated diffusion (periplasm) | 2-Acyl-sn-glycero-3-phosphoethanolamine (n-C12:0) [periplasm] -> 2-Acyl-sn-glycero-3-phosphoethanolamine (n-C12:0) [cytosol] | several | - | - | -
2AGPE140tipp: 2-Acyl-sn-glycero-3-phosphoethanolamine (n-C14:0) transporter via facilitated diffusion (periplasm) | 2-Acyl-sn-glycero-3-phosphoethanolamine (n-C14:0) [periplasm] -> 2-Acyl-sn-glycero-3-phosphoethanolamine (n-C14:0) [cytosol] | several | - | - | -
2AGPE141tipp: 2-Acyl-sn-glycero-3-phosphoethanolamine (n-C14:1) transporter via facilitated diffusion (periplasm) | 2-Acyl-sn-glycero-3-phosphoethanolamine (n-C14:1) [periplasm] -> 2-Acyl-sn-glycero-3-phosphoethanolamine (n-C14:1) [cytosol] | several | - | - | -
2AGPE160tipp: 2-Acyl-sn-glycero-3-phosphoethanolamine (n-C16:0) transporter via facilitated diffusion (periplasm) | 2-Acyl-sn-glycero-3-phosphoethanolamine (n-C16:0) [periplasm] -> 2-Acyl-sn-glycero-3-phosphoethanolamine (n-C16:0) [cytosol] | several | - | - | -
2AGPE161tipp: 2-Acyl-sn-glycero-3-phosphoethanolamine (n-C16:1) transporter via facilitated diffusion (periplasm) | 2-Acyl-sn-glycero-3-phosphoethanolamine (n-C16:1) [periplasm] -> 2-Acyl-sn-glycero-3-phosphoethanolamine (n-C16:1) [cytosol] | several | - | - | -
2AGPE180tipp: 2-Acyl-sn-glycero-3-phosphoethanolamine (n-C18:0) transporter via facilitated diffusion (periplasm) | 2-Acyl-sn-glycero-3-phosphoethanolamine (n-C18:0) [periplasm] -> 2-Acyl-sn-glycero-3-phosphoethanolamine (n-C18:0) [cytosol] | several | - | - | -
2AGPE181tipp: 2-Acyl-sn-glycero-3-phosphoethanolamine (n-C18:1) transporter via facilitated diffusion (periplasm) | 2-Acyl-sn-glycero-3-phosphoethanolamine (n-C18:1) [periplasm] -> 2-Acyl-sn-glycero-3-phosphoethanolamine (n-C18:1) [cytosol] | several | - | - | -
2AGPG120tipp: 2-Acyl-sn-glycero-3-phosphoglycerol (n-C12:0) transporter via facilitated diffusion (periplasm) | 2-Acyl-sn-glycero-3-phosphoglycerol (n-C12:0) [periplasm] -> 2-Acyl-sn-glycero-3-phosphoglycerol (n-C12:0) [cytosol] | several | - | - | -
2AGPG140tipp: 2-Acyl-sn-glycero-3-phosphoglycerol (n-C14:0) transporter via facilitated diffusion (periplasm) | 2-Acyl-sn-glycero-3-phosphoglycerol (n-C14:0) [periplasm] -> 2-Acyl-sn-glycero-3-phosphoglycerol (n-C14:0) [cytosol] | several | - | - | -
2AGPG141tipp: 2-Acyl-sn-glycero-3-phosphoglycerol (n-C14:1) transporter via facilitated diffusion (periplasm) | 2-Acyl-sn-glycero-3-phosphoglycerol (n-C14:1) [periplasm] -> 2-Acyl-sn-glycero-3-phosphoglycerol (n-C14:1) [cytosol] | several | - | - | -
2AGPG160tipp: 2-Acyl-sn-glycero-3-phosphoglycerol (n-C16:0) transporter via facilitated diffusion (periplasm) | 2-Acyl-sn-glycero-3-phosphoglycerol (n-C16:0) [periplasm] -> 2-Acyl-sn-glycero-3-phosphoglycerol (n-C16:0) [cytosol] | several | - | - | -
2AGPG161tipp: 2-Acyl-sn-glycero-3-phosphoglycerol (n-C16:1) transporter via facilitated diffusion (periplasm) | 2-Acyl-sn-glycero-3-phosphoglycerol (n-C16:1) [periplasm] -> 2-Acyl-sn-glycero-3-phosphoglycerol (n-C16:1) [cytosol] | several | - | - | -
2AGPG180tipp: 2-Acyl-sn-glycero-3-phosphoglycerol (n-C18:0) transporter via facilitated diffusion (periplasm) | 2-Acyl-sn-glycero-3-phosphoglycerol (n-C18:0) [periplasm] -> 2-Acyl-sn-glycero-3-phosphoglycerol (n-C18:0) [cytosol] | several | - | - | -
2AGPG181tipp: 2-Acyl-sn-glycero-3-phosphoglycerol (n-C18:1) transporter via facilitated diffusion (periplasm) | 2-Acyl-sn-glycero-3-phosphoglycerol (n-C18:1) [periplasm] -> 2-Acyl-sn-glycero-3-phosphoglycerol (n-C18:1) [cytosol] | several | - | - | -
2DHGLCNkt_tpp: 2DHGLCNkt tpp | H+ [periplasm] + 2-Dehydro-D-gluconate [periplasm] -> H+ [cytosol] + 2-Dehydro-D-gluconate [cytosol] | several | - | - | -
3HPPtpp: 3-hydroxypropionate transport via proton symport (periplasm) | 3-Hydroxypropanoate [cytosol] + H+ [cytosol] -> 3-Hydroxypropanoate [periplasm] + H+ [periplasm] | several | - | - | -
4HOXPACt2pp: 4 hydroxyphenylacetate transport in via proton symport periplasm | H+ [periplasm] + 4-Hydroxyphenylacetate [periplasm] -> H+ [cytosol] + 4-Hydroxyphenylacetate [cytosol] | several | - | WP_092522095.1 | -
4HTHRtrpp: 4-hydroxy-L-threonine transport | H+ [periplasm] + 4-Hydroxy-L-threonine [periplasm] <-> 4-Hydroxy-L-threonine [cytosol] + H+ [cytosol] | several | - | - | -
5DGLCNt2rpp: 5-Dehydro-D-gluconate transport via proton symport, reversible (periplasm) | 5-Dehydro-D-gluconate [periplasm] + H+ [periplasm] <-> 5-Dehydro-D-gluconate [cytosol] + H+ [cytosol] | several | - | - | -
5MTRtpp: 5-Methylthio-D-ribose transport via proton symport (periplasm) | 5-Methylthio-D-ribose [cytosol] + H+ [cytosol] -> 5-Methylthio-D-ribose [periplasm] + H+ [periplasm] | several | - | - | -
ACACt2pp: Acetoacetate transport via proton symport  (periplasm) | Acetoacetate [periplasm] + H+ [periplasm] <-> Acetoacetate [cytosol] + H+ [cytosol] | several | - | WP_092528423.1 | -
ACALDtpp: Acetaldehyde reversible transport (periplasm) | Acetaldehyde [periplasm] <-> Acetaldehyde [cytosol] | several | - | none (spontaneous) | -
ACSERtpp: O-Acetyl-L-serine export via facilitated transport | O-Acetyl-L-serine [cytosol] -> O-Acetyl-L-serine [periplasm] | several | - | WP_092521879.1 or WP_092523156.1 or WP_092524749.1 or WP_092527808.1 | -
ACt2rpp: Acetate reversible transport via proton symport (periplasm) | Acetate [periplasm] + H+ [periplasm] <-> Acetate [cytosol] + H+ [cytosol] | several | - | WP_092523280.1 | -
ACt4pp: Na+/Acetate symport (periplasm) | Acetate [periplasm] + Sodium [periplasm] <-> Acetate [cytosol] + Sodium [cytosol] | several | - | WP_092523280.1 | -
ADEt2rpp: Adenine transport via proton symport (reversible) (periplasm) | Adenine [periplasm] + H+ [periplasm] <-> Adenine [cytosol] + H+ [cytosol] | several | - | WP_092527439.1 | -
ALAALAabcpp: D-alanyl-D-alanine (DalaDala) transport via ABC system (periplasm) | ATP [cytosol] + H2O [cytosol] + D-Alanyl-D-alanine [periplasm] -> ADP [cytosol] + D-Alanyl-D-alanine [cytosol] + H+ [cytosol] + Phosphate [cytosol] | several | - | WP_092523972.1 and WP_092523974.1 and WP_092523976.1 and WP_092523978.1 and WP_092523980.1 | -
ALAt4pp: L-alanine transport in via sodium symport (periplasm) | L-Alanine [periplasm] + Sodium [periplasm] -> L-Alanine [cytosol] + Sodium [cytosol] | several | - | WP_092523773.1 | -
ARBt3ipp: L-arabinose transport via proton antiport (periplasm) | L-Arabinose [cytosol] + H+ [periplasm] -> H+ [cytosol] + L-Arabinose [periplasm] | several | - | WP_092524085.1 or WP_092525142.1 | -
ASO3t8pp: Arsenite efflux via ATP hydrolysis (periplasm) | Arsenite [cytosol] + ATP [cytosol] + H2O [cytosol] -> ADP [cytosol] + H+ [cytosol] + Phosphate [cytosol] + Arsenite [periplasm] | several | 3.6.3.16 | WP_092527696.1 | -
ASO4rt2rpp: Arsenate reversible transport via symport (periplasm) | H+ [periplasm] + Arsenate [periplasm] <-> Arsenate [cytosol] + H+ [cytosol] | several | - | - | -
ASPabcpp: L-aspartate transport via ABC system (periplasm) | ATP [cytosol] + H2O [cytosol] + L-Aspartate [periplasm] -> ADP [cytosol] + L-Aspartate [cytosol] + H+ [cytosol] + Phosphate [cytosol] | several | 3.6.3.21 | WP_092525403.1 and WP_092525405.1 and WP_092525451.1 and WP_092525453.1 | -
ASPt2pp: L-aspartate transport in via proton symport (periplasm) | L-Aspartate [periplasm] + H+ [periplasm] -> L-Aspartate [cytosol] + H+ [cytosol] | several | - | WP_092528095.1 | -
BUTt2rpp: Butyrate transport via proton symport, reversible (periplasm) | Butyrate (n-C4:0) [periplasm] + H+ [periplasm] <-> Butyrate (n-C4:0) [cytosol] + H+ [cytosol] | several | - | WP_092523280.1 or WP_092528423.1 | -
BUTt4pp: Butyrate transport via sodium symport (periplasm) | Butyrate (n-C4:0) [periplasm] + Sodium [periplasm] -> Butyrate (n-C4:0) [cytosol] + Sodium [cytosol] | several | - | WP_092523280.1 | -
CGLYabcpp: L-Cysteinylglycine (Cys-Gly) transport via ABC system (periplasm) | ATP [cytosol] + H2O [cytosol] + Cys-Gly [periplasm] -> ADP [cytosol] + Cys-Gly [cytosol] + H+ [cytosol] + Phosphate [cytosol] | several | - | WP_092523972.1 and WP_092523974.1 and WP_092523976.1 and WP_092523978.1 and WP_092523980.1 | -
CHLabcpp: Choline transport via ABC system (periplasm) | ATP [cytosol] + H2O [cytosol] + Choline [periplasm] -> ADP [cytosol] + Choline [cytosol] + H+ [cytosol] + Phosphate [cytosol] | several | - | (WP_092528771.1 and WP_092528773.1 and WP_092528777.1) or (WP_092528773.1 and WP_092528775.1 and WP_092528777.1) or (WP_092523625.1 and WP_092523627.1 and WP_092524425.1 and WP_092524427.1) | -
CHLt2pp: Choline transport via proton symport (periplasm) | Choline [periplasm] + H+ [periplasm] -> Choline [cytosol] + H+ [cytosol] | several | - | WP_092521936.1 | -
CHTBSptspp: Chitobiose transport via PEP:Pyr PTS (periplasm) | Phosphoenolpyruvate [cytosol] + N,N'-diacetylchitobiose [periplasm] -> Diacetylchitobiose-6-phosphate [cytosol] + Pyruvate [cytosol] | several | - | WP_092522164.1 | -
PYRt2rpp: Pyruvate reversible transport via proton symport (periplasm) | H+ [periplasm] + Pyruvate [periplasm] <-> H+ [cytosol] + Pyruvate [cytosol] | several | - | WP_092523280.1 | -
CO2tpp: CO2 transporter via diffusion (periplasm) | CO2 [periplasm] <-> CO2 [cytosol] | several | - | none (spontaneous) | -
CRNabcpp: L-carnitine transport via ABC system (periplasm) | ATP [cytosol] + H2O [cytosol] + L-Carnitine [periplasm] -> ADP [cytosol] + L-Carnitine [cytosol] + H+ [cytosol] + Phosphate [cytosol] | several | - | (WP_092528771.1 and WP_092528773.1 and WP_092528777.1) or (WP_092528773.1 and WP_092528775.1 and WP_092528777.1) | -
CRNt2rpp: L-carnitine outward transport (H+ antiport) | L-Carnitine [periplasm] + H+ [periplasm] <-> L-Carnitine [cytosol] + H+ [cytosol] | several | - | - | -
CYNTt2pp: Cyanate transport via proton symport (periplasm) | Cyanate [periplasm] + H+ [periplasm] -> Cyanate [cytosol] + H+ [cytosol] | several | - | WP_092524471.1 or WP_092526820.1 | -
DDGLCNt2rpp: 2-dehydro-3-deoxy-D-gluconate transport via proton symport, reversible (periplasm) | 2-Dehydro-3-deoxy-D-gluconate [periplasm] + H+ [periplasm] <-> 2-Dehydro-3-deoxy-D-gluconate [cytosol] + H+ [cytosol] | several | - | - | -
DHAtpp: Dihydroxyacetone transport via facilitated diffusion (periplasm) | Dihydroxyacetone [periplasm] <-> Dihydroxyacetone [cytosol] | several | - | - | -
ETOHtrpp: Ethanol reversible transport via diffusion (periplasm) | Ethanol [periplasm] <-> Ethanol [cytosol] | several | - | none (spontaneous) | -
FACOAL40It2pp: Fatty-acid--CoA ligase (isobutanoate transport via vectoral Co-A coupling) | ATP [cytosol] + CoA [cytosol] + H+ [periplasm] + Isobutyrate [periplasm] -> AMP [cytosol] + H+ [cytosol] + Diphosphate [cytosol] + Isobutyryl-CoA [cytosol] | several | - | - | -
FALDtpp: Formaldehyde transport via diffusion (periplasm) | Formaldehyde [periplasm] <-> Formaldehyde [cytosol] | several | - | none (spontaneous) | -
FEENTER2tpp: Enterochelin transport2 via ABC system periplasm | ATP [cytosol] + Enterochelin [cytosol] + H2O [cytosol] -> ADP [cytosol] + H+ [cytosol] + Phosphate [cytosol] + Enterochelin [periplasm] | several | - | WP_092529030.1 | -
FRUURt2rpp: D-fructuronate transport via proton symport, reversible (periplasm) | D-Fructuronate [periplasm] + H+ [periplasm] <-> D-Fructuronate [cytosol] + H+ [cytosol] | several | - | - | -
G3PCabcpp: Sn-glycerol-3-phosphocholine transport via ABC system (periplasm) | ATP [cytosol] + H2O [cytosol] + Sn-Glycero-3-phosphocholine [periplasm] -> ADP [cytosol] + Sn-Glycero-3-phosphocholine [cytosol] + H+ [cytosol] + Phosphate [cytosol] | several | - | - | -
G3PEabcpp: Sn-glycerol-3-phosphoethanolamine transport via ABC system (periplasm) | ATP [cytosol] + H2O [cytosol] + Sn-Glycero-3-phosphoethanolamine [periplasm] -> ADP [cytosol] + Sn-Glycero-3-phosphoethanolamine [cytosol] + H+ [cytosol] + Phosphate [cytosol] | several | - | - | -
G3PIabcpp: Sn-glycerol-3-phosphoethanolamine transport via ABC system (periplasm) | ATP [cytosol] + H2O [cytosol] + Sn-Glycero-3-phospho-1-inositol [periplasm] -> ADP [cytosol] + Sn-Glycero-3-phospho-1-inositol [cytosol] + H+ [cytosol] + Phosphate [cytosol] | several | - | - | -
G3PSabcpp: Sn-glycerol-3-phosphoserine transport via ABC system (periplasm) | ATP [cytosol] + H2O [cytosol] + Glycerophosphoserine [periplasm] -> ADP [cytosol] + Glycerophosphoserine [cytosol] + H+ [cytosol] + Phosphate [cytosol] | several | - | - | -
GALCTNt2pp: D-galactonate transport via proton symport (periplasm) | D-Galactonate [periplasm] + H+ [periplasm] -> D-Galactonate [cytosol] + H+ [cytosol] | several | - | - | -
GALCTt2rpp: D-galactarte transport via proton symport, reversible (periplasm) | D-Galactarate [periplasm] + H+ [periplasm] <-> D-Galactarate [cytosol] + H+ [cytosol] | several | - | - | -
GALURt2rpp: D-galacturonate transport via proton symport, reversible (periplasm) | D-Galacturonate [periplasm] + H+ [periplasm] <-> D-Galacturonate [cytosol] + H+ [cytosol] | several | - | WP_092522860.1 | -
GLCabcpp: D-glucose transport via ABC system (periplasm) | ATP [cytosol] + H2O [cytosol] + D-Glucose [periplasm] -> ADP [cytosol] + D-Glucose [cytosol] + H+ [cytosol] + Phosphate [cytosol] | several | 3.6.3.17 | WP_092526222.1 and WP_092526225.1 and WP_092526228.1 and WP_092526231.1 | -
GLCt2pp: D-glucose transport in via proton symport (periplasm) | D-Glucose [periplasm] + H+ [periplasm] -> D-Glucose [cytosol] + H+ [cytosol] | several | - | WP_092527000.1 | -
GLCURt2rpp: D-glucuronate transport via proton symport, reversible (periplasm) | D-Glucuronate [periplasm] + H+ [periplasm] <-> D-Glucuronate [cytosol] + H+ [cytosol] | several | - | WP_092522860.1 | -
GLNabcpp: L-glutamine transport via ABC system (periplasm) | ATP [cytosol] + H2O [cytosol] + L-Glutamine [periplasm] -> ADP [cytosol] + L-Glutamine [cytosol] + H+ [cytosol] + Phosphate [cytosol] | several | 3.6.3.21 | (WP_092525371.1 and WP_092528645.1) or (WP_092525238.1 and WP_092525240.1 and WP_092525371.1) or (WP_092525238.1 and WP_092525240.1 and WP_092528643.1) | -
GLUabcpp: L-glutamate transport via ABC system (periplasm) | ATP [cytosol] + H2O [cytosol] + L-Glutamate [periplasm] -> ADP [cytosol] + L-Glutamate [cytosol] + H+ [cytosol] + Phosphate [cytosol] | several | 3.6.3.21 | WP_092525403.1 and WP_092525405.1 and WP_092525451.1 and WP_092525453.1 | -
GLUt2rpp: L-glutamate transport via proton symport, reversible (periplasm) | L-Glutamate [periplasm] + H+ [periplasm] <-> L-Glutamate [cytosol] + H+ [cytosol] | several | - | WP_092528095.1 | -
GLYBabcpp: Glycine betaine transport via ABC system (periplasm) | ATP [cytosol] + H2O [cytosol] + Glycine betaine [periplasm] -> ADP [cytosol] + Glycine betaine [cytosol] + H+ [cytosol] + Phosphate [cytosol] | several | - | (WP_092523627.1 and WP_092524427.1) or (WP_092528771.1 and WP_092528773.1 and WP_092528777.1) or (WP_092528773.1 and WP_092528775.1 and WP_092528777.1) or (WP_092523625.1 and WP_092523627.1 and WP_092524425.1 and WP_092524427.1) | -
GLYC2Pabcpp: Sn-Glycerol 2-phosphate transport via ABC system (periplasm) | ATP [cytosol] + H2O [cytosol] + Glycerol 2-phosphate [periplasm] -> ADP [cytosol] + Glycerol 2-phosphate [cytosol] + H+ [cytosol] + Phosphate [cytosol] | several | - | - | -
GLYC3Pt6pp: Glycerol-3-phosphate : phosphate antiporter (periplasm) | Phosphate [cytosol] + Glycerol 3-phosphate [periplasm] -> Glycerol 3-phosphate [cytosol] + Phosphate [periplasm] | several | - | - | -
GLYCtpp: Glycerol transport via channel (periplasm) | Glycerol [cytosol] <-> Glycerol [periplasm] | several | - | none (spontaneous) | -
GLYt4pp: Glycine transport in via sodium symport (periplasm) | Glycine [periplasm] + Sodium [periplasm] -> Glycine [cytosol] + Sodium [cytosol] | several | - | WP_092523773.1 | -
GTHRDabc2pp: Glutathione export via ABC system (cytoplasm to periplasm) | ATP [cytosol] + Reduced glutathione [cytosol] + H2O [cytosol] -> ADP [cytosol] + H+ [cytosol] + Phosphate [cytosol] + Reduced glutathione [periplasm] | several | - | WP_092523091.1 and WP_092524469.1 | -
H2Otpp: H2O transport via diffusion (periplasm) | H2O [periplasm] <-> H2O [cytosol] | several | - | none (spontaneous) | -
H2St1pp: H2s transport (periplasm) | Hydrogen sulfide [cytosol] -> Hydrogen sulfide [periplasm] | several | - | none (spontaneous) | -
HCINNMt2rpp: 3-hydroxycinnamic acid transport via proton symport, reversible (periplasm) | 3-hydroxycinnamic acid [periplasm] + H+ [periplasm] <-> 3-hydroxycinnamic acid [cytosol] + H+ [cytosol] | several | - | WP_092526184.1 | -
HEXt2rpp: Hexanoate transport via proton symport, reversible (periplasm) | H+ [periplasm] + Hexanoate (n-C6:0) [periplasm] <-> H+ [cytosol] + Hexanoate (n-C6:0) [cytosol] | several | - | WP_092528423.1 | -
HISabcpp: L-histidine transport via ABC system (periplasm) | ATP [cytosol] + H2O [cytosol] + L-Histidine [periplasm] -> ADP [cytosol] + H+ [cytosol] + L-Histidine [cytosol] + Phosphate [cytosol] | several | 3.6.3.21 | (WP_092525371.1 and WP_092528645.1) or (WP_092525403.1 and WP_092525405.1 and WP_092525451.1 and WP_092525453.1) or (WP_092526760.1 and WP_092526763.1 and WP_092526766.1 and WP_092527635.1) | -
HOMt2pp: L-homoserineserine efflux via proton symport | L-Homoserine [cytosol] + H+ [periplasm] -> H+ [cytosol] + L-Homoserine [periplasm] | several | - | WP_092525462.1 or WP_092527614.1 | -
HPPPNt2rpp: 3-(3-hydroxyphenyl)propionate transport via proton symport, reversible (periplasm) | 3-(3-hydroxy-phenyl)propionate [periplasm] + H+ [periplasm] <-> 3-(3-hydroxy-phenyl)propionate [cytosol] + H+ [cytosol] | several | - | WP_092526184.1 | -
ILEabcpp: L-isoleucine transport via ABC system (periplasm) | ATP [cytosol] + H2O [cytosol] + L-Isoleucine [periplasm] -> ADP [cytosol] + H+ [cytosol] + L-Isoleucine [cytosol] + Phosphate [cytosol] | several | - | WP_092525403.1 and WP_092525405.1 and WP_092525451.1 and WP_092525453.1 | -
ILEt2rpp: L-isoleucine reversible transport via proton symport (periplasm) | H+ [periplasm] + L-Isoleucine [periplasm] <-> H+ [cytosol] + L-Isoleucine [cytosol] | several | - | WP_092522450.1 | -
INDOLEt2pp: Indole transport via proton symport, irreversible (periplasm) | H+ [cytosol] + Indole [cytosol] -> H+ [periplasm] + Indole [periplasm] | several | - | WP_092525041.1 or WP_092525783.1 or (WP_092523953.1 and WP_092525683.1) or (WP_092523953.1 and WP_092525681.1 and WP_092525683.1) | -
INOSTt4pp: Na+/myo-inositol symporter (periplasm) | Myo-Inositol [periplasm] + Sodium [periplasm] -> Myo-Inositol [cytosol] + Sodium [cytosol] | several | - | WP_092526206.1 | -
K2L4Aabcpp: KDO(2)-lipid IV A transport via ABC system (periplasm) | ATP [cytosol] + H2O [cytosol] + KDO(2)-lipid IV(A) [cytosol] -> ADP [cytosol] + H+ [cytosol] + Phosphate [cytosol] + KDO(2)-lipid IV(A) [periplasm] | several | - | WP_092528180.1 | -
LEUabcpp: L-leucine transport via ABC system (periplasm) | ATP [cytosol] + H2O [cytosol] + L-Leucine [periplasm] -> ADP [cytosol] + H+ [cytosol] + L-Leucine [cytosol] + Phosphate [cytosol] | several | - | WP_092525403.1 and WP_092525405.1 and WP_092525451.1 and WP_092525453.1 | -
LEUt2rpp: L-leucine reversible transport via proton symport (periplasm) | H+ [periplasm] + L-Leucine [periplasm] <-> H+ [cytosol] + L-Leucine [cytosol] | several | - | WP_092522450.1 | -
L_LACt2rpp: L-lactate reversible transport via proton symport (periplasm) | H+ [periplasm] + L-Lactate [periplasm] <-> H+ [cytosol] + L-Lactate [cytosol] | several | - | - | -
MALDt2_2pp: D-Malate transport via proton symport (2 H) (periplasm) | 2 H+ [periplasm] + D-Malate [periplasm] -> 2 H+ [cytosol] + D-Malate [cytosol] | several | - | - | -
MELIBt3ipp: Melibiose transport in via antiport (periplasm) | Melibiose [cytosol] + H+ [periplasm] -> H+ [cytosol] + Melibiose [periplasm] | several | - | WP_092524085.1 or WP_092525142.1 | -